# Peptidoglycan biosynthesis - Kosakonia cowanii
KEGG pathway kco00550
Organism: Kosakonia cowanii (Prokaryotes > Bacteria > Enterobacteria > Kosakonia)
Derived from the reference map by orthology, which does not show that the pathway is active here.
Class: Metabolism > Glycan biosynthesis and metabolism

Reactions:
* UDP-N-acetyl-alpha-D-glucosamine => UDP-N-acetyl-3-(1-carboxyvinyl)-D-glucosamine. Phosphoenolpyruvate + UDP-N-acetyl-alpha-D-glucosamine <=> UDP-N-acetyl-3-(1-carboxyvinyl)-D-glucosamine + Orthophosphate (R00660, EC 2.5.1.7). Catalysed by UDP-N-acetylglucosamine 1-carboxyvinyltransferase: BWI95_07345.
* UDP-N-acetyl-3-(1-carboxyvinyl)-D-glucosamine => UDP-N-acetylmuramate. UDP-N-acetylmuramate + NAD+ <=> UDP-N-acetyl-3-(1-carboxyvinyl)-D-glucosamine + NADH + H+ (R03191, EC 1.3.1.98). Catalysed by UDP-N-acetylmuramate dehydrogenase: BWI95_00830.
* UDP-N-acetylmuramate => UDP-N-acetylmuramoyl-L-alanine. ATP + UDP-N-acetylmuramate + L-Alanine <=> ADP + Orthophosphate + UDP-N-acetylmuramoyl-L-alanine (R03193, EC 6.3.2.8). Catalysed by UDP-N-acetylmuramate--alanine ligase: BWI95_01845.
* UDP-N-acetylmuramoyl-L-alanine => UDP-N-acetylmuramoyl-L-alanyl-D-glutamate. ATP + UDP-N-acetylmuramoyl-L-alanine + D-Glutamate <=> ADP + Orthophosphate + UDP-N-acetylmuramoyl-L-alanyl-D-glutamate (R02783, EC 6.3.2.9). Catalysed by UDP-N-acetylmuramoylalanine--D-glutamate ligase: BWI95_01860.
* UDP-N-acetylmuramoyl-L-alanyl-gamma-D-glutamyl-L-lysine + D-Alanyl-D-alanine => UDPMurNAc(oyl-L-Ala-D-gamma-Glu-L-Lys-D-Ala-D-Ala). ATP + UDP-N-acetylmuramoyl-L-alanyl-gamma-D-glutamyl-L-lysine + D-Alanyl-D-alanine <=> ADP + Orthophosphate + UDPMurNAc(oyl-L-Ala-D-gamma-Glu-L-Lys-D-Ala-D-Ala) (R04573, EC 6.3.2.10). Catalysed by UDP-N-acetylmuramoyl-tripeptide--D-alanyl-D-alanine ligase: BWI95_01870.
* UDPMurNAc(oyl-L-Ala-D-gamma-Glu-L-Lys-D-Ala-D-Ala) + di-trans,poly-cis-Undecaprenyl phosphate => MurAc(oyl-L-Ala-D-gamma-Glu-L-Lys-D-Ala-D-Ala)-diphospho-undecaprenol. UDPMurNAc(oyl-L-Ala-D-gamma-Glu-L-Lys-D-Ala-D-Ala) + di-trans,poly-cis-Undecaprenyl phosphate <=> UMP + MurAc(oyl-L-Ala-D-gamma-Glu-L-Lys-D-Ala-D-Ala)-diphospho-undecaprenol (R05629, EC 2.7.8.13). Catalysed by phospho-N-acetylmuramoyl-pentapeptide-transferase: BWI95_01865.
* MurAc(oyl-L-Ala-D-gamma-Glu-L-Lys-D-Ala-D-Ala)-diphospho-undecaprenol => Undecaprenyl-diphospho-N-acetylmuramoyl-(N-acetylglucosamine)-L-alanyl-gamma-D-glutamyl-L-lysyl-D-alanyl-D-alanine. MurAc(oyl-L-Ala-D-gamma-Glu-L-Lys-D-Ala-D-Ala)-diphospho-undecaprenol + UDP-N-acetyl-alpha-D-glucosamine <=> Undecaprenyl-diphospho-N-acetylmuramoyl-(N-acetylglucosamine)-L-alanyl-gamma-D-glutamyl-L-lysyl-D-alanyl-D-alanine + UDP (R05662, EC 2.4.1.227). Catalysed by UDP-N-acetylglucosamine--N-acetylmuramyl-(pentapeptide) pyrophosphoryl-undecaprenol N-acetylglucosamine transferase: BWI95_01850.
* UDP-N-acetylmuramoyl-L-alanyl-D-glutamate => UDP-N-acetylmuramoyl-L-alanyl-gamma-D-glutamyl-meso-2,6-diaminopimelate. ATP + UDP-N-acetylmuramoyl-L-alanyl-D-glutamate + meso-2,6-Diaminoheptanedioate <=> ADP + Orthophosphate + UDP-N-acetylmuramoyl-L-alanyl-gamma-D-glutamyl-meso-2,6-diaminopimelate (R02788, EC 6.3.2.13). Catalysed by UDP-N-acetylmuramoyl-L-alanyl-D-glutamate--2,6-diaminopimelate ligase: BWI95_01875.
* UDP-N-acetylmuramoyl-L-alanyl-gamma-D-glutamyl-meso-2,6-diaminopimelate + D-Alanyl-D-alanine => UDP-N-acetylmuramoyl-L-alanyl-D-glutamyl-6-carboxy-L-lysyl-D-alanyl-D-alanine. ATP + UDP-N-acetylmuramoyl-L-alanyl-gamma-D-glutamyl-meso-2,6-diaminopimelate + D-Alanyl-D-alanine <=> ADP + Orthophosphate + UDP-N-acetylmuramoyl-L-alanyl-D-glutamyl-6-carboxy-L-lysyl-D-alanyl-D-alanine (R04617, EC 6.3.2.10). Catalysed by UDP-N-acetylmuramoyl-tripeptide--D-alanyl-D-alanine ligase: BWI95_01870.
* UDP-N-acetylmuramoyl-L-alanyl-D-glutamyl-6-carboxy-L-lysyl-D-alanyl-D-alanine + di-trans,poly-cis-Undecaprenyl phosphate => Undecaprenyl-diphospho-N-acetylmuramoyl-L-alanyl-D-glutamyl-meso-2,6-diaminopimeloyl-D-alanyl-D-alanine. UDP-N-acetylmuramoyl-L-alanyl-D-glutamyl-6-carboxy-L-lysyl-D-alanyl-D-alanine + di-trans,poly-cis-Undecaprenyl phosphate <=> UMP + Undecaprenyl-diphospho-N-acetylmuramoyl-L-alanyl-D-glutamyl-meso-2,6-diaminopimeloyl-D-alanyl-D-alanine (R05630, EC 2.7.8.13). Catalysed by phospho-N-acetylmuramoyl-pentapeptide-transferase: BWI95_01865.
* Undecaprenyl-diphospho-N-acetylmuramoyl-L-alanyl-D-glutamyl-meso-2,6-diaminopimeloyl-D-alanyl-D-alanine => Undecaprenyl-diphospho-N-acetylmuramoyl-(N-acetylglucosamine)-L-alanyl-D-glutamyl-meso-2,6-diaminopimeloyl-D-alanyl-D-alanine. Undecaprenyl-diphospho-N-acetylmuramoyl-L-alanyl-D-glutamyl-meso-2,6-diaminopimeloyl-D-alanyl-D-alanine + UDP-N-acetyl-alpha-D-glucosamine <=> Undecaprenyl-diphospho-N-acetylmuramoyl-(N-acetylglucosamine)-L-alanyl-D-glutamyl-meso-2,6-diaminopimeloyl-D-alanyl-D-alanine + UDP (R05032, EC 2.4.1.227). Catalysed by UDP-N-acetylglucosamine--N-acetylmuramyl-(pentapeptide) pyrophosphoryl-undecaprenol N-acetylglucosamine transferase: BWI95_01850.
* UDP-N-acetyl-3-(1-carboxyvinyl)-D-glucosamine => UDP-N-acetylmuramate. UDP-N-acetylmuramate + NADP+ <=> UDP-N-acetyl-3-(1-carboxyvinyl)-D-glucosamine + NADPH + H+ (R03192, EC 1.3.1.98). Catalysed by UDP-N-acetylmuramate dehydrogenase: BWI95_00830.
* D-Alanine <=> D-Alanyl-D-alanine. ATP + 2 D-Alanine <=> ADP + Orthophosphate + D-Alanyl-D-alanine (R01150, EC 6.3.2.4). Catalysed by D-alanine-D-alanine ligase: ddl (BWI95_01840).
* trans,trans-Farnesyl diphosphate => di-trans,poly-cis-Undecaprenyl diphosphate. trans,trans-Farnesyl diphosphate + 8 Isopentenyl diphosphate <=> di-trans,poly-cis-Undecaprenyl diphosphate + 8 Diphosphate (R06447, EC 2.5.1.31). Catalysed by undecaprenyl diphosphate synthase: BWI95_01465.
* di-trans,poly-cis-Undecaprenyl diphosphate => di-trans,poly-cis-Undecaprenyl phosphate. di-trans,poly-cis-Undecaprenyl diphosphate + H2O <=> di-trans,poly-cis-Undecaprenyl phosphate + Orthophosphate (R05627, EC 3.6.1.27). Catalysed by undecaprenyl-diphosphatase: BWI95_06845; undecaprenyl-diphosphatase: BWI95_13115.

Other genes on the map:
* BWI95_10705: D-alanine--D-alanine ligase
* BWI95_07435: monofunctional biosynthetic peptidoglycan transglycosylase [K03814; EC 2.4.99.28]
* BWI95_09520: carboxypeptidase/penicillin-binding protein 1A [K05366; EC 2.4.99.28, 3.4.16.4]
* BWI95_01580: penicillin-binding protein 1B [K05365; EC 2.4.99.28, 3.4.16.4]
* BWI95_00320: penicillin-binding protein 1C [K05367; EC 2.4.99.28]
* BWI95_01855: cell division protein FtsW [K03588; EC 2.4.99.28]
* BWI95_12080: rod shape-determining protein RodA [K05837; EC 2.4.99.28]
* BWI95_12085: penicillin-binding protein 2 [K05515; EC 3.4.16.4]
* BWI95_01880: peptidoglycan glycosyltransferase FtsI [K03587; EC 3.4.16.4]
* BWI95_12070: serine-type D-Ala-D-Ala carboxypeptidase [K07258; EC 3.4.16.4]
* BWI95_13105: serine-type D-Ala-D-Ala carboxypeptidase [K07258; EC 3.4.16.4]
* BWI95_19930: serine-type D-Ala-D-Ala carboxypeptidase [K07258; EC 3.4.16.4]
* BWI95_07310: serine-type D-Ala-D-Ala carboxypeptidase [K07259; EC 3.4.16.4, 3.4.21.-]
